L-phenylalanine degradation in Castor canadensis

Class: Amino-acid degradation. Proteins placed by automatic annotation (unreviewed entries).

Sub-pathway: acetoacetate and fumarate from L-phenylalanine
Step 1 of 6: phenylalanine 4-monooxygenase (EC 1.14.16.1). Genes: Pah (A0A8C0ZPR5)
  (6R)-L-erythro-5,6,7,8-tetrahydrobiopterin + L-phenylalanine + O2 = (4aS,6R)-4a-hydroxy-L-erythro-5,6,7,8-tetrahydrobiopterin + L-tyrosine [RHEA:20273]
Step 2 of 6: tyrosine transaminase (EC 2.6.1.5); aromatic-amino-acid transaminase (EC 2.6.1.57). Genes: Tat (A0A8B7VI89)
  L-tyrosine + 2-oxoglutarate = 3-(4-hydroxyphenyl)pyruvate + L-glutamate [RHEA:15093]
Step 5 of 6: maleylacetoacetate isomerase (EC 5.2.1.2); glutathione transferase (EC 2.5.1.18). Genes: Gstz1 (A0A8B7VX98)
  4-maleylacetoacetate = 4-fumarylacetoacetate [RHEA:14817]
  RX + glutathione = an S-substituted glutathione + a halide anion + H(+) [RHEA:16437]

Not placed at a step:
Other members. Genes: Hgd (A0A8B7TW89)
